Pentose and glucuronate interconversions - Niabella defluvii
KEGG pathway ndf00040
Organism: Niabella defluvii (Prokaryotes > Bacteria > Bacteroidota > Niabella)
Derived from the reference map by orthology, which does not show that the pathway is active here.
Only part of this genome's gene assignments is listed here.
Class: Metabolism > Carbohydrate metabolism

## Reactions
* D-Xylulose <=> D-Xylulose 5-phosphate. ATP + D-Xylulose <=> ADP + D-Xylulose 5-phosphate (R01639, EC 2.7.1.17). Catalysed by xylulokinase: KRR40_41015.
* D-Xylose <=> D-Xylulose (R01432, EC 5.3.1.5). Catalysed by xylose isomerase: xylA (KRR40_41030).
* 4-(4-Deoxy-alpha-D-gluc-4-enuronosyl)-D-galacturonate => 5-Dehydro-4-deoxy-D-glucuronate. 4-(4-Deoxy-alpha-D-gluc-4-enuronosyl)-D-galacturonate <=> 2 5-Dehydro-4-deoxy-D-glucuronate (R04382, EC 4.2.2.6). Catalysed by oligogalacturonide lyase: KRR40_33540.
* Digalacturonate => 4-Deoxy-L-threo-hex-4-enopyranuronate. Digalacturonate <=> 4-Deoxy-L-threo-hex-4-enopyranuronate + D-Galacturonate (R13198, EC 4.2.2.6). Catalysed by oligogalacturonide lyase: KRR40_33540.
* D-Ribulose 5-phosphate <=> D-Xylulose 5-phosphate (R01529, EC 5.1.3.1). Catalysed by ribulose-phosphate 3-epimerase: rpe (KRR40_23260).
